Fatty acids biosynthesis in Wenyingzhuangia fucanilytica CZ1127

Genome GCF_001697185.1 (Bacteroidota); 14 of 15 orthologous groups present.

- AccA, Acetyl-CoA carboxylase alpha subunit (COG0825; EC 6.4.1.2): AXE80_RS11055 (WP_068827260.1, 318 aa)
  hydrogencarbonate + acetyl-CoA + ATP = malonyl-CoA + ADP + phosphate + H(+)
- AccB, Biotin carboxyl carrier protein (COG0511): AXE80_RS11655 (WP_068827517.1, 160 aa)
- AccD, Acetyl-CoA carboxylase beta subunit (COG0777; EC 6.4.1.2): AXE80_RS00910 (WP_068824044.1, 290 aa)
  hydrogencarbonate + acetyl-CoA + ATP = malonyl-CoA + ADP + phosphate + H(+)
- FabD, Malonyl CoA-acyl carrier protein transacylase (COG0331; EC 2.3.1.39): AXE80_RS01845 (WP_068824217.1, 293 aa)
  holo-[ACP] + malonyl-CoA = malonyl-[ACP] + CoA
- FabH, 3-oxoacyl-[acyl-carrier-protein] synthase III (COG0332; EC 2.3.1.41;EC 2.3.1.180): AXE80_RS09580 (WP_068826718.1, 356 aa), AXE80_RS11660 (WP_068827519.1, 331 aa)
  a fatty acyl-[ACP] + malonyl-[ACP] + H(+) = a 3-oxoacyl-[ACP] + holo-[ACP] + CO2; malonyl-[ACP] + acetyl-CoA + H(+) = 3-oxobutanoyl-[ACP] + CO2 + CoA
- FabG, 3-oxoacyl-[acyl-carrier-protein] reductase (COG1028; EC 1.1.1.100): AXE80_RS01630 (WP_206208151.1, 254 aa), AXE80_RS02540 (WP_068824334.1, 263 aa), AXE80_RS03620 (WP_068824527.1, 260 aa), AXE80_RS03630 (WP_068824529.1, 264 aa), AXE80_RS04400 (WP_068824804.1, 249 aa), AXE80_RS05350 (WP_068825154.1, 515 aa), AXE80_RS05880 (WP_068825346.1, 254 aa), AXE80_RS06170 (WP_068825444.1, 701 aa), AXE80_RS06990 (WP_068825748.1, 263 aa), AXE80_RS10640 (WP_068827105.1, 271 aa), AXE80_RS11190 (WP_068827314.1, 253 aa), AXE80_RS11230 (WP_068827336.1, 250 aa), AXE80_RS13760 (WP_068828361.1, 260 aa)
  a (3R)-hydroxyacyl-[ACP] + NADP(+) = a 3-oxoacyl-[ACP] + NADPH + H(+)
- FabA, 3-hydroxymyristoyl/3-hydroxydecanoyl-[acyl carrier protein] dehydratase (COG0764; EC 4.2.1.59): AXE80_RS04380 (WP_068824796.1, 462 aa)
  a (3R)-hydroxyacyl-[ACP] = a (2E)-enoyl-[ACP] + H2O
- FabI, Enoyl-[acyl-carrier-protein] reductase (COG0623; EC 1.3.1.9): AXE80_RS07500 (WP_068825934.1, 271 aa)
  a 2,3-saturated acyl-[ACP] + NAD(+) = a (2E)-enoyl-[ACP] + NADH + H(+)
- FabB, 3-oxoacyl-[acyl-carrier-protein] synthase (COG0304; EC 2.3.1.41): AXE80_RS09615 (WP_068826727.1, 385 aa), AXE80_RS13185 (WP_068828134.1, 417 aa)
  a fatty acyl-[ACP] + malonyl-[ACP] + H(+) = a 3-oxoacyl-[ACP] + holo-[ACP] + CO2
- PaaJ, Acetyl-CoA acetyltransferase (COG0183; EC 2.3.1.9): AXE80_RS06575 (WP_068825593.1, 394 aa), AXE80_RS11925 (WP_068827613.1, 392 aa)
  2 acetyl-CoA = acetoacetyl-CoA + CoA
- FadB, 3-hydroxyacyl-CoA dehydrogenase (COG1250; EC 1.1.1.35): AXE80_RS06580 (WP_068825595.1, 800 aa)
  a (3S)-3-hydroxyacyl-CoA + NAD(+) = a 3-oxoacyl-CoA + NADH + H(+)
- CaiD, Enoyl-CoA hydratase/carnithine racemase (COG1024; EC 4.2.1.17;EC 4.2.1.149): AXE80_RS00870 (WP_068824036.1, 255 aa), AXE80_RS06580 (WP_068825595.1, 800 aa), AXE80_RS12715 (WP_068827944.1, 257 aa)
  (1) a 4-saturated-(3S)-3-hydroxyacyl-CoA = a (3E)-enoyl-CoA + H2O. (2) a (3S)-3-hydroxyacyl-CoA = a (2E)-enoyl-CoA + H2O; (R)-carnitinyl-CoA = crotonobetainyl-CoA + H2O
- CaiA, Acyl-CoA dehydrogenase (COG1960; EC 1.3.99.-): AXE80_RS02220 (WP_068824277.1, 379 aa), AXE80_RS04900 (WP_068824991.1, 502 aa), AXE80_RS06570 (WP_068825590.1, 598 aa)
- AcpP, Acyl carrier protein (COG0236): AXE80_RS13190 (WP_068828135.1, 77 aa)
Not found in this genome: AccC (COG0439)
